Cyberlindnera_fabianii (ruokokoski/metabolic-NN): beta-Alanine metabolism
Organism: Petasospora fabianii
8 reactions and 16 genes.
The model file names no subsystems; reactions are grouped by the subsystem or pathway that their identifiers have in BiGG, VMH, KEGG or MetaCyc, so a group may be only a fragment of its pathway.

reaction | equation | compartment | EC | gene rule | PMID
UF00475_M: 3-Oxopropanoate:NAD+ oxidoreductase (decarboxylating, CoA-acetylating) (1.2.1.18|1.2.1.27) | coenzyme A(4-) + malonate semialdehyde + NAD(1-) -> acetyl-CoA(4-) + CO2 + NADH(2-) + H+ | mitochondrion | 1.2.1.18, 1.2.1.27 | - | -
UF00496_M: 3-aminopropanal:NAD+ oxidoreductase (1.2.1.3|1.2.1.5|1.2.1.19) | 3-aminopropanal + H2O + NAD(1-) -> beta-alanine zwitterion + H+ + NADH(2-) | mitochondrion | 1.2.1.3, 1.2.1.5, 1.2.1.19 | - | -
UF01206_M: L-Alanine:3-oxopropanoate aminotransferase | L-alanine zwitterion + malonate semialdehyde <-> beta-alanine zwitterion + pyruvate + H+ | mitochondrion | 2.6.1.18 | - | -
UF00748_C: primary-amine oxidase (1.4.3.21) | trimethylenediaminium(2+) + H2O + dioxygen -> 3-aminopropanal + hydrogen peroxide + ammonium + H+ | cytosol | 1.4.3.21 | A0A1V2LB71 or A0A061B5W7 or A0A061AJG3 | -
UF00496_C: 3-aminopropanal:NAD+ oxidoreductase (1.2.1.3|1.2.1.5|1.2.1.19) | 3-aminopropanal + H2O + NAD(1-) -> beta-alanine zwitterion + H+ + NADH(2-) | cytosol | 1.2.1.3, 1.2.1.5, 1.2.1.19 | A0A061BAJ3 or A0A1V2KZP5 or A0A061B187 or A0A1V2L534 or A0A061AKM0 or A0A1V2LCI2 or A0A061B5S3 or A0A1V2L1F8 or A0A061BEM4 or A0A061BAP3 | -
UF02360_C: (R)-Pantoate:beta-alanine ligase (AMP-forming) (6.3.2.1) | beta-alanine zwitterion + ATP(4-) + (R)-pantoate -> AMP(2-) + H+ + (R)-pantothenate + diphosphate(3-) | cytosol | 6.3.2.1 | - | -
UF00748_X: primary-amine oxidase (1.4.3.21) | trimethylenediaminium(2+) + H2O + dioxygen -> 3-aminopropanal + hydrogen peroxide + ammonium + H+ | peroxisome | 1.4.3.21 | - | -
UF00475_C: 3-Oxopropanoate:NAD+ oxidoreductase (decarboxylating, CoA-acetylating) (1.2.1.18|1.2.1.27) | malonate semialdehyde + coenzyme A(4-) + NAD(1-) -> acetyl-CoA(4-) + CO2 + NADH(2-) + H+ | cytosol | 1.2.1.18, 1.2.1.27 | A0A061AR05 or A0A1V2L0M3 or A0A1V2L1W3 | -